Pathway: Citrate cycle (TCA cycle) - Callithrix jacchus (white-tufted-ear marmoset)
KEGG pathway cjc00020
Organism: Callithrix jacchus (white-tufted-ear marmoset) (Eukaryotes > Animals > Mammals > Primates)
The steps and any description are KEGG's general ones. This genome's genes are matched to them by orthology.
Class: Metabolism > Carbohydrate metabolism

The citrate cycle (TCA cycle, Krebs cycle) is an important aerobic pathway for the final steps of the oxidation of carbohydrates and fatty acids. The cycle starts with acetyl-CoA, the activated form of acetate, derived from glycolysis and pyruvate oxidation for carbohydrates and from beta oxidation of fatty acids. The two-carbon acetyl group in acetyl-CoA is transferred to the four-carbon compound of oxaloacetate to form the six-carbon compound of citrate. In a series of reactions two carbons in citrate are oxidized to CO2 and the reaction pathway supplies NADH for use in the oxidative phosphorylation and other metabolic processes. The pathway also supplies important precursor metabolites including 2-oxoglutarate. At the end of the cycle the remaining four-carbon part is transformed back to oxaloacetate. According to the genome sequence data, many organisms seem to lack genes for the full cycle, but contain genes for specific segments.

[Citrate cycle (TCA cycle, Krebs cycle) (module M00009, complete in this genome)]
1. Acetyl-CoA + Oxaloacetate <=> Citrate. Citrate + CoA <=> Acetyl-CoA + H2O + Oxaloacetate (R00351, EC 2.3.3.1). Catalysed by citrate synthase: CS (100413462).
2. Citrate <=> Isocitrate. Citrate <=> cis-Aconitate + H2O (R01325, EC 4.2.1.3). Catalysed by aconitate hydratase: 100412501, ACO1 (100415290). Then: Isocitrate <=> cis-Aconitate + H2O (R01900, EC 4.2.1.3). Catalysed by aconitate hydratase: 100412501, ACO1. Alternatively: Citrate <=> Isocitrate (R01324, EC 4.2.1.3). Catalysed by aconitate hydratase: 100412501, ACO1.
3. Isocitrate => 2-Oxoglutarate. Isocitrate + NADP+ <=> Oxalosuccinate + NADPH + H+ (R01899, EC 1.1.1.42). Catalysed by isocitrate dehydrogenase: IDH2 (100391590), IDH1 (100414768). Then: Oxalosuccinate <=> 2-Oxoglutarate + CO2 (R00268, EC 1.1.1.42). Catalysed by isocitrate dehydrogenase: IDH2, IDH1. Alternatively: Isocitrate + NADP+ <=> 2-Oxoglutarate + CO2 + NADPH + H+ (R00267, EC 1.1.1.42). Catalysed by isocitrate dehydrogenase: IDH2, IDH1. Alternatively: Isocitrate + NAD+ <=> 2-Oxoglutarate + CO2 + NADH + H+ (R00709, EC 1.1.1.41). Catalysed by isocitrate dehydrogenase (NAD+): IDH3B (100403538), IDH3G (100405727), IDH3A (100413152).
4. 2-Oxoglutarate + Enzyme N6-(lipoyl)lysine => [Dihydrolipoyllysine-residue succinyltransferase] S-succinyldihydrolipoyllysine. 2-Oxoglutarate + Thiamin diphosphate <=> 3-Carboxy-1-hydroxypropyl-ThPP + CO2 (R00621, EC 1.2.4.2). Catalysed by 2-oxoglutarate dehydrogenase E1 component: OGDHL (100385269), OGDH (100386666). Then: 3-Carboxy-1-hydroxypropyl-ThPP + Enzyme N6-(lipoyl)lysine <=> [Dihydrolipoyllysine-residue succinyltransferase] S-succinyldihydrolipoyllysine + Thiamin diphosphate (R03316, EC 1.2.4.2). Catalysed by 2-oxoglutarate dehydrogenase E1 component: OGDHL, OGDH. Alternatively: 2-Oxoglutarate + Enzyme N6-(lipoyl)lysine <=> [Dihydrolipoyllysine-residue succinyltransferase] S-succinyldihydrolipoyllysine + CO2 (R01700, EC 1.2.4.2). Catalysed by 2-oxoglutarate dehydrogenase E1 component: OGDHL, OGDH.
5. [Dihydrolipoyllysine-residue succinyltransferase] S-succinyldihydrolipoyllysine <=> Succinyl-CoA + Enzyme N6-(dihydrolipoyl)lysine. Succinyl-CoA + Enzyme N6-(dihydrolipoyl)lysine <=> CoA + [Dihydrolipoyllysine-residue succinyltransferase] S-succinyldihydrolipoyllysine (R02570, EC 2.3.1.61). Catalysed by 2-oxoglutarate dehydrogenase E2 component (dihydrolipoamide succinyltransferase): 100405938, DLST (100410726).
6. Enzyme N6-(dihydrolipoyl)lysine <=> Enzyme N6-(lipoyl)lysine. Enzyme N6-(dihydrolipoyl)lysine + NAD+ <=> Enzyme N6-(lipoyl)lysine + NADH + H+ (R07618, EC 1.8.1.4). Catalysed by dihydrolipoyl dehydrogenase: DLD (100399824).
7. Succinyl-CoA <=> Succinate. GTP + Succinate + CoA <=> GDP + Orthophosphate + Succinyl-CoA (R00432, EC 6.2.1.4). Catalysed by succinyl-CoA synthetase alpha subunit: SUCLG1 (100386944); succinyl-CoA synthetase beta subunit: SUCLG2 (100389121), SUCLA2 (100400096). Alternatively: ITP + Succinate + CoA <=> IDP + Orthophosphate + Succinyl-CoA (R00727, EC 6.2.1.4). Catalysed by succinyl-CoA synthetase alpha subunit: SUCLG1; succinyl-CoA synthetase beta subunit: SUCLG2, SUCLA2.
8. Succinate <=> Fumarate. Quinone + Succinate <=> Hydroquinone + Fumarate (R02164, EC 1.3.5.1). Catalysed by succinate dehydrogenase (ubiquinone) flavoprotein subunit: SDHA (100400483); succinate dehydrogenase (ubiquinone) iron-sulfur subunit: SDHB (100403702); succinate dehydrogenase (ubiquinone) cytochrome b560 subunit: SDHC (100386976); succinate dehydrogenase (ubiquinone) membrane anchor subunit: SDHD (100413949), 103788262.
9. Fumarate <=> (S)-Malate. (S)-Malate <=> Fumarate + H2O (R01082, EC 4.2.1.2). Catalysed by fumarate hydratase, class II: 100402453, FH (100404499).
10. (S)-Malate <=> Oxaloacetate. (S)-Malate + NAD+ <=> Oxaloacetate + NADH + H+ (R00342, EC 1.1.1.37). Catalysed by malate dehydrogenase: 100388491, MDH1 (100402890); malate dehydrogenase: MDH2 (100407619).

[Pyruvate oxidation, pyruvate => acetyl-CoA (module M00307, complete in this genome)]
1. Pyruvate + Thiamin diphosphate => 2-(alpha-Hydroxyethyl)thiamine diphosphate. Pyruvate + Thiamin diphosphate <=> 2-(alpha-Hydroxyethyl)thiamine diphosphate + CO2 (R00014, EC 1.2.4.1). Catalysed by pyruvate dehydrogenase E1 component subunit alpha: PDHA1 (100400144), PDHA2 (100403644); pyruvate dehydrogenase E1 component subunit beta: 100397634, PDHB (100403745).
2. 2-(alpha-Hydroxyethyl)thiamine diphosphate + Enzyme N6-(lipoyl)lysine <=> [Dihydrolipoyllysine-residue acetyltransferase] S-acetyldihydrolipoyllysine + Thiamin diphosphate (R03270, EC 1.2.4.1). Catalysed by pyruvate dehydrogenase E1 component subunit alpha: PDHA1, PDHA2; pyruvate dehydrogenase E1 component subunit beta: 100397634, PDHB.
3. [Dihydrolipoyllysine-residue acetyltransferase] S-acetyldihydrolipoyllysine <=> Acetyl-CoA + Enzyme N6-(dihydrolipoyl)lysine. Acetyl-CoA + Enzyme N6-(dihydrolipoyl)lysine <=> CoA + [Dihydrolipoyllysine-residue acetyltransferase] S-acetyldihydrolipoyllysine (R02569, EC 2.3.1.12). Catalysed by pyruvate dehydrogenase E2 component (dihydrolipoyllysine-residue acetyltransferase): DLAT (100412039).
Alternative to steps 1-3: Pyruvate => Acetyl-CoA. Pyruvate + CoA + NAD+ <=> Acetyl-CoA + CO2 + NADH + H+ (R00209, EC 1.2.1.104). Catalysed by pyruvate dehydrogenase E1 component subunit alpha: PDHA1, PDHA2; pyruvate dehydrogenase E1 component subunit beta: 100397634, PDHB; dihydrolipoyl dehydrogenase: DLD; pyruvate dehydrogenase E2 component (dihydrolipoyllysine-residue acetyltransferase): DLAT.
4. Enzyme N6-(dihydrolipoyl)lysine <=> Enzyme N6-(lipoyl)lysine. Reaction R07618 (DLD), as in step 6 of module M00009.

[Further reactions]
Acetyl-CoA + Oxaloacetate <=> Citrate. ATP + Citrate + CoA <=> ADP + Orthophosphate + Acetyl-CoA + Oxaloacetate (R00352, EC 2.3.3.8). Catalysed by ATP citrate (pro-S)-lyase: ACLY (100405725).
Oxaloacetate => Phosphoenolpyruvate. GTP + Oxaloacetate <=> GDP + Phosphoenolpyruvate + CO2 (R00431, EC 4.1.1.32). Catalysed by phosphoenolpyruvate carboxykinase (GTP): PCK2 (100404441), PCK1 (100404870).
Oxaloacetate => Phosphoenolpyruvate. ITP + Oxaloacetate <=> IDP + Phosphoenolpyruvate + CO2 (R00726, EC 4.1.1.32). Catalysed by phosphoenolpyruvate carboxykinase (GTP): PCK2, PCK1.
Pyruvate => Oxaloacetate. ATP + Pyruvate + HCO3- <=> ADP + Orthophosphate + Oxaloacetate (R00344, EC 6.4.1.1). Catalysed by pyruvate carboxylase: PC (100401792).

[Compounds on the reference map, across all species]
Pyruvate; Acetyl-CoA; 2-Oxoglutarate; Oxaloacetate; Succinate; Thiamin diphosphate; Phosphoenolpyruvate; Succinyl-CoA; Fumarate; (S)-Malate; Citrate; Isocitrate; cis-Aconitate; 2-(alpha-Hydroxyethyl)thiamine diphosphate; Oxalosuccinate; 3-Carboxy-1-hydroxypropyl-ThPP; Enzyme N6-(lipoyl)lysine; Enzyme N6-(dihydrolipoyl)lysine; [Dihydrolipoyllysine-residue succinyltransferase] S-succinyldihydrolipoyllysine; [Dihydrolipoyllysine-residue acetyltransferase] S-acetyldihydrolipoyllysine

[Modules complete in this genome]
Citrate cycle, first carbon oxidation, oxaloacetate => 2-oxoglutarate (M00010)
Citrate cycle, second carbon oxidation, 2-oxoglutarate => oxaloacetate (M00011)
Gluconeogenesis, oxaloacetate => fructose-6P (M00003)
Citrate cycle (TCA cycle, Krebs cycle) (M00009)
Pyruvate oxidation, pyruvate => acetyl-CoA (M00307)

[Related pathways]
Glycolysis / Gluconeogenesis; Ascorbate and aldarate metabolism; Fatty acid biosynthesis; Fatty acid elongation; Fatty acid degradation; Oxidative phosphorylation; Arginine biosynthesis; Alanine, aspartate and glutamate metabolism; Valine, leucine and isoleucine degradation; Tyrosine metabolism; D-Amino acid metabolism; Glyoxylate and dicarboxylate metabolism
